# Histidine metabolism - Schlesneria sphaerica
KEGG pathway sspe00340
Organism: Schlesneria sphaerica (Prokaryotes > Bacteria > Planctomycetota > Schlesneria)
Derived from the reference map by orthology, which does not show that the pathway is active here.
Only part of this genome's gene assignments is listed here.
Class: Metabolism > Amino acid metabolism

## Histidine biosynthesis, PRPP => histidine (module M00026, partly present)
Step 1: 5-Phospho-alpha-D-ribose 1-diphosphate <=> 1-(5-Phospho-D-ribosyl)-ATP. 1-(5-Phospho-D-ribosyl)-ATP + Diphosphate <=> ATP + 5-Phospho-alpha-D-ribose 1-diphosphate (R01071, EC 2.4.2.17). Catalysed by ATP phosphoribosyltransferase: hisG (ACGY09_19510).
Step 2: 1-(5-Phospho-D-ribosyl)-ATP => Phosphoribosyl-AMP. Reaction R04035.
Step 3: Phosphoribosyl-AMP => 5-(5-Phospho-D-ribosylaminoformimino)-1-(5-phosphoribosyl)-imidazole-4-carboxamide. Phosphoribosyl-AMP + H2O <=> 5-(5-Phospho-D-ribosylaminoformimino)-1-(5-phosphoribosyl)-imidazole-4-carboxamide (R04037, EC 3.5.4.19). Catalysed by phosphoribosyl-AMP cyclohydrolase: hisI (ACGY09_19515).
Step 4: 5-(5-Phospho-D-ribosylaminoformimino)-1-(5-phosphoribosyl)-imidazole-4-carboxamide => N-(5'-Phospho-D-1'-ribulosylformimino)-5-amino-1-(5''-phospho-D-ribosyl)-4-imidazolecarboxamide. Reaction R04640.
Step 5: N-(5'-Phospho-D-1'-ribulosylformimino)-5-amino-1-(5''-phospho-D-ribosyl)-4-imidazolecarboxamide => D-erythro-1-(Imidazol-4-yl)glycerol 3-phosphate. N-(5'-Phospho-D-1'-ribulosylformimino)-5-amino-1-(5''-phospho-D-ribosyl)-4-imidazolecarboxamide + L-Glutamine <=> D-erythro-1-(Imidazol-4-yl)glycerol 3-phosphate + 1-(5'-Phosphoribosyl)-5-amino-4-imidazolecarboxamide + L-Glutamate (R04558, EC 4.3.2.10). Catalysed by imidazole glycerol-phosphate synthase subunit HisF: hisF (ACGY09_24985); imidazole glycerol-phosphate synthase subunit HisH: hisH (ACGY09_03400).
Step 6: D-erythro-1-(Imidazol-4-yl)glycerol 3-phosphate => 3-(Imidazol-4-yl)-2-oxopropyl phosphate. Reaction R03457.
Step 7: 3-(Imidazol-4-yl)-2-oxopropyl phosphate <=> L-Histidinol phosphate. L-Histidinol phosphate + 2-Oxoglutarate <=> 3-(Imidazol-4-yl)-2-oxopropyl phosphate + L-Glutamate (R03243, EC 2.6.1.9). Catalysed by histidinol-phosphate aminotransferase: hisC (ACGY09_02600).
Step 8: L-Histidinol phosphate => L-Histidinol. Reaction R03013.
Step 9: L-Histidinol => L-Histidinal. L-Histidinol + NAD+ <=> L-Histidinal + NADH + H+ (R03012, EC 1.1.1.23). Catalysed by histidinol dehydrogenase: hisD (ACGY09_25150).
Step 10: L-Histidinal => L-Histidine. L-Histidinal + H2O + NAD+ <=> L-Histidine + NADH + H+ (R01163, EC 1.1.1.23). Catalysed by histidinol dehydrogenase: hisD.

## Further reactions
  Imidazole-4-acetaldehyde => Imidazole-4-acetate. Imidazole-4-acetaldehyde + NAD+ + H2O <=> Imidazole-4-acetate + NADH + H+ (R04065, EC 1.2.1.3). Catalysed by aldehyde dehydrogenase (NAD+): ACGY09_07395, ACGY09_16590, ACGY09_20780.
